Protein biosynthesis > aminoacyl-tRNA synthetase activities > alanine-tRNA ligase
Spirodela polyrhiza, MapMan bin assignment (PLAZA 5.0)

Identifier: 17.2.1
Parent bin: Protein biosynthesis > aminoacyl-tRNA synthetase activities

Genes assigned to this bin (2):
- Spipo12G0008500
- Spipo12G0010800
